L-serine biosynthesis in Solitalea canadensis DSM 3403

Class: Amino-acid biosynthesis. Proteins placed by automatic annotation (unreviewed entries).

Sub-pathway: L-serine from 3-phospho-D-glycerate
Step 2 of 3: phosphoserine transaminase (EC 2.6.1.52). Genes: serC (Solca_1811, H8KVX0)
  O-phospho-L-serine + 2-oxoglutarate = 3-phosphooxypyruvate + L-glutamate [RHEA:14329]
  4-(phosphooxy)-L-threonine + 2-oxoglutarate = (R)-3-hydroxy-2-oxo-4-phosphooxybutanoate + L-glutamate [RHEA:16573]
